Pathway: Ribosome biogenesis in eukaryotes - Steroidobacter denitrificans
KEGG pathway sdf03008
Organism: Steroidobacter denitrificans (Prokaryotes > Bacteria > other Gammaproteobacteria > Steroidobacter)
Projected from a reference pathway through KEGG orthologs, so not all of it need apply to this organism.
Class: Genetic Information Processing > Translation

Genes
  ACG33_09375: ribonuclease III [K03685; EC 3.1.26.3]
  ACG33_09020: oligoribonuclease [K13288; EC 3.1.-.-]
